Organism: Genlisea aurea
Source: PlantRegMap
Method: promoter scan with the factor's binding motif, no further support

Genes with the motif in their promoter (109):
M569_00067, M569_00342, M569_00369, M569_00751, M569_00817, M569_01173, M569_01328, M569_01517, M569_01570, M569_01785, M569_01804, M569_01982, M569_02016, M569_02017, M569_02065, M569_02337, M569_02506, M569_02885, M569_03085, M569_03088, M569_03600, M569_03723, M569_03727, M569_03753, M569_03783,
M569_03953, M569_04137, M569_04406, M569_04464, M569_04465, M569_04542, M569_05068, M569_05069, M569_05129, M569_05131, M569_05477, M569_05638, M569_05677, M569_05704, M569_05708, M569_05727, M569_05830, M569_05896, M569_05930, M569_05997, M569_06221, M569_06383, M569_06411, M569_06874, M569_06903,
M569_06918, M569_06952, M569_06955, M569_06981, M569_07257, M569_08160, M569_08227, M569_08289, M569_08414, M569_08548, M569_08667, M569_08668, M569_08695, M569_08811, M569_09361, M569_09646, M569_09647, M569_09694, M569_09787, M569_09838, M569_10191, M569_10942, M569_11047, M569_11082, M569_11258,
M569_11339, M569_11890, M569_12791, M569_13123, M569_13181, M569_13452, M569_13654, M569_13655, M569_13714, M569_13813, M569_13920, M569_14094, M569_14678, M569_14845, M569_14882, M569_14903, M569_14989, M569_15038, M569_15194, M569_15590, M569_15735, M569_15830, M569_15852, M569_16023, M569_16050,
M569_16067, M569_16276, M569_16445, M569_16620, M569_16849, M569_16868, M569_16957, M569_17520, M569_17661

Regulon: M569_11283 targets
